Lipopolysaccharide biosynthesis in Pirellulimonas nuda

Class: Bacterial outer membrane biogenesis. Proteins placed by automatic annotation (unreviewed entries).

Member: 3-deoxy-8-phosphooctulonate synthase (EC 2.5.1.55). Genes: kdsA (Pla175_12130, A0A518D8P9)
  D-arabinose 5-phosphate + phosphoenolpyruvate + H2O = 3-deoxy-alpha-D-manno-2-octulosonate-8-phosphate + phosphate [RHEA:14053]
